Coenzyme metabolism > iron-sulfur cluster assembly machinery > mitochondrial ISC system > transfer phase > scaffold protein (NFU4/5)
Zostera marina, MapMan bin assignment (PLAZA 5.0)

Identifier: 7.11.2.2.2
Parent bin: Coenzyme metabolism > iron-sulfur cluster assembly machinery > mitochondrial ISC system > transfer phase

Genes assigned to this bin (1):
- Zosma01g19990
